D-alanine biosynthesis in Amycolatopsis japonica

Class: Amino-acid biosynthesis. Proteins placed by automatic annotation (unreviewed entries).

Sub-pathway: D-alanine from L-alanine
Step 1 of 1: alanine racemase (EC 5.1.1.1). Genes: alr (AJAP_35990, A0A075VAV3)
  L-alanine = D-alanine [RHEA:20249]
